Organism: Halovibrio variabilis. Proteins placed by automatic annotation (unreviewed entries).

Sub-pathway: XMP from IMP
Step 1 of 1: IMP dehydrogenase (EC 1.1.1.205). Genes: guaB (HVA01_32620, A0A511USN7)
  IMP + NAD(+) + H2O = XMP + NADH + H(+) [RHEA:11708]

Pathway: XMP biosynthesis via de novo pathway (purine metabolism) in Halovibrio variabilis.
